Phospholipid metabolism

Organism: Schizosaccharomyces pombe
Source: Reactome R-SPO-1483257; GO: phospholipid metabolic process (GO:0006644)

Inferred computationally, by protein orthology, from the curated human pathway; names of forms and residue numbers follow that pathway's proteins.

Part of: Metabolism of lipids
Child pathways:
- Glycerophospholipid biosynthesis
- PI Metabolism

Evidence (PubMed): 9242906

Participating genes (sub-pathways included) (51): SPAC1039.07c, SPAC13G7.12c, SPAC15E1.05c, SPAC1851.02, SPAC19A8.03, SPAC20G8.02, SPAC22A12.10, SPAC3C7.01c, SPAC6G10.03c, SPAC9G1.10c, SPBC1348.10c, SPBC13A2.03, SPBC14F5.13c, SPBC19F5.03, SPBC354.07c, SPBC4.06, SPBC428.14, SPBC725.05c, SPCC1020.13c, SPCC1827.02c, SPCC23B6.01c, ale1, arf1, cho1, crd1, dga1, gpd1, gpd2, gut2, its3, kes1, lcb4, lsb6, mgl1, ned1, nte1, obp1, pik1, pik3, pis1, plb1, plb2, plb3, plb4, plb5, pld1, ptn1, stt4, syj1, syj2, vps15